Inorganic Ion Transport and Metabolism in Marinilabilia salmonicolor JCM 21150
Subsystem of EMBL GEMs Marinilabilia salmonicolor JCM 21150, a genome-scale metabolic model of Marinilabilia salmonicolor JCM 21150. It holds 26 reactions and 15 genes.
The model file names no subsystems; reactions are grouped by the subsystem or pathway that their identifiers have in BiGG, VMH, KEGG or MetaCyc, so a group may be only a fragment of its pathway.

1. Calcium / sodium antiporter (1:1)
   Calcium [cytosol] + Sodium [periplasm] <=> Sodium [cytosol] + Calcium [periplasm]
   Genes: WP_010663754.1 or WP_010664493.1

2. Chloride transport out via proton antiport (2:1) (periplasm)
   H+ [cytosol] + 2 Chloride [periplasm] => 2 Chloride [cytosol] + H+ [periplasm]
   Genes: WP_010665204.1

3. Cuprous Oxidase (Cu+1), EC 1.16.3
   4 Cu+ + 4 H+ + O2 => 4 Cu2+ + 2 H2O  (periplasm)
   Genes: WP_010665182.1

4. Copper transport in via permease (no H+)
   Cu2+ [periplasm] => Cu2+ [cytosol]
   Genes: WP_010664443.1

5. Iron (II) transport via ABC system (periplasm)
   ATP [cytosol] + H2O [cytosol] + Fe2+ [periplasm] => ADP [cytosol] + Fe2+ [cytosol] + H+ [cytosol] + Phosphate [cytosol]
   Genes: WP_010662301.1 or WP_010664189.1

6. Iron (+2) transport in via permease (no H+)
   Fe2+ [periplasm] => Fe2+ [cytosol]
   Genes: WP_010664443.1

7. Fe-enterobactin transport via ABC system (periplasm), EC 3.6.3.34
   ATP [cytosol] + H2O [cytosol] + Fe-enterobactin [periplasm] => ADP [cytosol] + Fe-enterobactin [cytosol] + H+ [cytosol] + Phosphate [cytosol]

8. Fe-enterobactin reduction (Fe(III)-unloading)
   FADH2 + 2 Fe-enterobactin => 2 Enterochelin + FAD + 2 Fe2+ + 2 H+  (cytosol)

9. Enterochelin transport (secretion periplasm)
   Enterochelin [periplasm] + H+ [periplasm] => H+ [cytosol] + Enterochelin [extracellular space]
   Genes: WP_010662481.1

10. Ferroxidase, EC 1.16.3.1
   4 Fe2+ + 4 H+ + O2 => 4 Fe3+ + 2 H2O  (periplasm)
   Genes: WP_010665182.1

11. Nitrious oxide transport (diffusion)
   Nitrous oxide [periplasm] <=> Nitrous oxide [cytosol]
   Genes: none (spontaneous)

12. Sodium transport out via proton antiport (cytoplasm to periplasm)
   Sodium [cytosol] + H+ [periplasm] => H+ [cytosol] + Sodium [periplasm]
   Genes: WP_010665327.1

13. Ammonia reversible transport (periplasm)
   Ammonium [periplasm] <=> Ammonium [cytosol]
   Genes: WP_010661910.1 (can also be spontaneous)

14. Nickle (Ni+2) transport out via proton antiport (periplasm)
   Nickel [cytosol] + H+ [periplasm] => H+ [cytosol] + Nickel [periplasm]
   Genes: WP_010664799.1 or WP_029510646.1

15. O2 transport via diffusion (periplasm)
   O2 [periplasm] <=> O2 [cytosol]
   Genes: none (spontaneous)

16. Sulfate transport in via proton symport (periplasm to cytoplasm)
   H+ [periplasm] + Sulfate [periplasm] => H+ [cytosol] + Sulfate [cytosol]
   Genes: WP_010662765.1

17. Cadmium (Cd+2) transport out via proton antiport (periplasm)
   Cadmium [cytosol] + H+ [periplasm] => H+ [cytosol] + Cadmium [periplasm]
   Genes: WP_010664799.1 or WP_029510646.1

18. Cadmium (+2) transport in via permease (no H+)
   Cadmium [periplasm] => Cadmium [cytosol]
   Genes: WP_010664443.1

19. Cobalt (Co+2) transport out via proton antiport (periplasm)
   Co2+ [cytosol] + H+ [periplasm] => H+ [cytosol] + Co2+ [periplasm]
   Genes: WP_010664799.1 or WP_029510646.1

20. Cobalt transport in via permease (no H+)
   Co2+ [periplasm] => Co2+ [cytosol]
   Genes: WP_010664443.1

21. Potassium transport in via proton symport (periplasm)
   H+ [periplasm] + Potassium [periplasm] => H+ [cytosol] + Potassium [cytosol]
   Genes: WP_010662715.1

22. Potassium transport out via proton antiport (periplasm)
   Potassium [cytosol] + H+ [periplasm] => H+ [cytosol] + Potassium [periplasm]
   Genes: WP_010664453.1

23. Manganese (Mn+2) transport out via proton antiport (periplasm)
   Mn2+ [cytosol] + H+ [periplasm] => H+ [cytosol] + Mn2+ [periplasm]
   Genes: WP_010664799.1 or WP_029510646.1

24. Manganese transport in via permease (no H+)
   Mn2+ [periplasm] => Mn2+ [cytosol]
   Genes: WP_010664443.1

25. Zinc (Zn+2) transport out via proton antiport (periplasm)
   Zinc [cytosol] + H+ [periplasm] => H+ [cytosol] + Zinc [periplasm]
   Genes: WP_010664799.1 or WP_029510646.1

26. Zinc transport in via permease (no H+)
   Zinc [periplasm] => Zinc [cytosol]
   Genes: WP_010664443.1

Genes: WP_010663754.1, WP_010664493.1, WP_010664799.1, WP_029510646.1, WP_010664443.1, WP_010665204.1, WP_010665182.1, WP_010662301.1, WP_010664189.1, WP_010662481.1, WP_010662715.1, WP_010664453.1, WP_010665327.1, WP_010661910.1, WP_010662765.1